Pathway: Other glycan degradation - Gimesia algae
KEGG pathway gax00511
Organism: Gimesia algae (Prokaryotes > Bacteria > Planctomycetota > Gimesia)
Genes are placed on KEGG's reference pathway by orthology. The organism may not use every step.
Only part of this genome's gene assignments is listed here.
Class: Metabolism > Glycan biosynthesis and metabolism

[Genes]
  nedA_1 (Pan161_08690): sialidase-1 [K01186; EC 3.2.1.18]
  nedA_2 (Pan161_11000): sialidase-1 [K01186; EC 3.2.1.18]
